EMBL GEMs Thermotoga caldifontis AZM44c09: Carbohydrates and related molecules
Organism: Thermotoga caldifontis AZM44c09
4 reactions and 3 genes.
The model file names no subsystems; reactions are grouped by the subsystem or pathway that their identifiers have in BiGG, VMH, KEGG or MetaCyc, so a group may be only a fragment of its pathway.

reaction | equation | compartment | EC | gene rule | PMID
ARABRr: Arabinose reductase | L-Arabinose + H+ + NADPH ⇌ NADP+ + L Arabinitol | cytosol | 1.1.1.2, 1.1.1.21 | WP_041075721.1 | -
FORAMD | H2O + Formamide → Formate + Ammonium | cytosol | 3.5.1.49 | WP_041075823.1 | -
LAAF: Alpha N arabinofuranosidase | 3 H2O + Alpha L Arabinan → 3 L-Arabinose | extracellular space | - | WP_082021667.1 | -
MCA: Methyl cis aconitase | 2-Methylcitrate ⇌ Methylisocitrate | cytosol | - | - | -

Genes: WP_041075721.1, WP_041075823.1, WP_082021667.1